Organism: Glycine max
Source: MapMan bin assignment (PLAZA 5.0)

Genes assigned to this bin (2):
- LOC100780739 (pumilio homolog 24)
- LOC100815996 (pumilio homolog 24)

MapMan bin: Protein biosynthesis > ribosome biogenesis > rRNA biosynthesis > ITS2 rRNA removal > rRNA processing factor (APUM24)
Identifier: 17.1.1.9.3
Parent bin: Protein biosynthesis > ribosome biogenesis > rRNA biosynthesis > ITS2 rRNA removal
